A KEGG organism pathway
Organism: Lentzea guizhouensis (Prokaryotes > Bacteria > Actinomycetota > Lentzea)
Genes are placed on KEGG's reference pathway by orthology. The organism may not use every step.

[Reactions]
- L-Tryptophan => L-Formylkynurenine. L-Tryptophan + Oxygen <=> L-Formylkynurenine (R00678, EC 1.13.11.11). Catalysed by tryptophan 2,3-dioxygenase: BBK82_12840.
- 3-Hydroxy-L-kynurenine => 3-Hydroxyanthranilate. 3-Hydroxy-L-kynurenine + H2O <=> 3-Hydroxyanthranilate + L-Alanine (R02668, EC 3.7.1.3). Catalysed by kynureninase: BBK82_12845.
- 5-Hydroxy-L-tryptophan => Serotonin. 5-Hydroxy-L-tryptophan <=> Serotonin + CO2 (R02701, EC 4.1.1.28). Catalysed by aromatic-L-amino-acid/L-tryptophan decarboxylase: BBK82_29510.
- L-Tryptophan => Tryptamine. L-Tryptophan <=> Tryptamine + CO2 (R00685, EC 4.1.1.105, 4.1.1.28). Catalysed by aromatic-L-amino-acid/L-tryptophan decarboxylase: BBK82_29510.
- L-Tryptophan => Indole. L-Tryptophan + H2O <=> Indole + Pyruvate + Ammonia (R00673, EC 4.1.99.1). Catalysed by tryptophanase: BBK82_44630.
- 3-Hydroxyanthranilate => Cinnavalininate. 2 3-Hydroxyanthranilate + 4 Oxygen <=> Cinnavalininate + 2 Superoxide + 2 Hydrogen peroxide + 2 H+ (R02670, EC 1.11.1.21, 1.11.1.6). Catalysed by catalase: BBK82_33735, BBK82_37520; catalase-peroxidase: BBK82_06770.
- Indole-3-acetaldehyde => Indole-3-acetate. Indole-3-acetaldehyde + NAD+ + H2O <=> Indole-3-acetate + NADH + H+ (R02678, EC 1.2.1.3). Catalysed by aldehyde dehydrogenase (NAD+): BBK82_04785, BBK82_38705, BBK82_18670, BBK82_38140.
- (Indol-3-yl)acetamide => Indole-3-acetate. (Indol-3-yl)acetamide + H2O <=> Indole-3-acetate + Ammonia (R03096, EC 3.5.1.4). Catalysed by amidase: BBK82_35395, BBK82_37720, BBK82_42630, BBK82_24365, BBK82_38230.
- 3-Indoleacetonitrile => Indole-3-acetate. 3-Indoleacetonitrile + 2 H2O <=> Indole-3-acetate + Ammonia (R03093, EC 3.5.5.1). Catalysed by nitrilase: BBK82_04395.
- 3-Indoleacetonitrile => (Indol-3-yl)acetamide. (Indol-3-yl)acetamide <=> 3-Indoleacetonitrile + H2O (R04020, EC 4.2.1.84). Catalysed by nitrile hydratase subunit alpha: BBK82_00005.
- L-Formylkynurenine => Formylanthranilate. L-Formylkynurenine + H2O <=> Formylanthranilate + L-Alanine (R03936, EC 3.7.1.3). Catalysed by kynureninase: BBK82_12845.
- L-Kynurenine => Anthranilate. L-Kynurenine + H2O <=> Anthranilate + L-Alanine (R00987, EC 3.7.1.3). Catalysed by kynureninase: BBK82_12845.
- 3-Hydroxykynurenamine => 4,8-Dihydroxyquinoline. 3-Hydroxykynurenamine + Oxygen <=> 4,8-Dihydroxyquinoline + Ammonia + Hydrogen peroxide (R04907, EC 1.4.3.4). Catalysed by monoamine oxidase: BBK82_41435.
- 2-Oxoadipate => Glutaryl-CoA. 2-Oxoadipate + CoA + NAD+ <=> Glutaryl-CoA + CO2 + NADH + H+ (R01933, EC 1.2.1.-). Catalysed by dihydrolipoyl dehydrogenase: BBK82_02395, BBK82_20590.
- Glutaryl-CoA => Crotonoyl-CoA. Glutaryl-CoA + Electron-transferring flavoprotein <=> Crotonoyl-CoA + Reduced electron-transferring flavoprotein + CO2 (R02488, EC 1.3.8.6). Catalysed by glutaryl-CoA dehydrogenase: BBK82_28460, BBK82_23805.
- Crotonoyl-CoA => (S)-3-Hydroxybutanoyl-CoA. (S)-3-Hydroxybutanoyl-CoA <=> Crotonoyl-CoA + H2O (R03026, EC 4.2.1.17). Catalysed by enoyl-CoA hydratase: BBK82_17220, BBK82_21130; 3-hydroxyacyl-CoA dehydrogenase / enoyl-CoA hydratase / 3-hydroxybutyryl-CoA epimerase: BBK82_23595.
- (S)-3-Hydroxybutanoyl-CoA => Acetoacetyl-CoA. (S)-3-Hydroxybutanoyl-CoA + NAD+ <=> Acetoacetyl-CoA + NADH + H+ (R01975, EC 1.1.1.35). Catalysed by 3-hydroxyacyl-CoA dehydrogenase / enoyl-CoA hydratase / 3-hydroxybutyryl-CoA epimerase: BBK82_23595.
- Acetoacetyl-CoA => Acetyl-CoA. 2 Acetyl-CoA <=> CoA + Acetoacetyl-CoA (R00238, EC 2.3.1.9). Catalysed by acetyl-CoA C-acetyltransferase: BBK82_00715, BBK82_20915, BBK82_15230, BBK82_10075, BBK82_23600, BBK82_34145, BBK82_38785, BBK82_38810, BBK82_38855, BBK82_41805.
- 5-Hydroxykynurenine => 5-Hydroxykynurenamine. 5-Hydroxykynurenamine + CO2 <=> 5-Hydroxykynurenine (R04909, EC 4.1.1.28). Catalysed by aromatic-L-amino-acid/L-tryptophan decarboxylase: BBK82_29510.
- 5-Hydroxykynurenamine => 4,6-Dihydroxyquinoline. 5-Hydroxykynurenamine + H2O + Oxygen <=> 4,6-Dihydroxyquinoline + Ammonia + Hydrogen peroxide + H2O (R04908, EC 1.4.3.4). Catalysed by monoamine oxidase: BBK82_41435.
- Serotonin => 5-Hydroxyindoleacetaldehyde. Serotonin + H2O + Oxygen <=> 5-Hydroxyindoleacetaldehyde + Ammonia + Hydrogen peroxide (R02908, EC 1.4.3.4). Catalysed by monoamine oxidase: BBK82_41435.
- 5-Hydroxyindoleacetaldehyde => 5-Hydroxyindoleacetate. 5-Hydroxyindoleacetaldehyde + NAD+ + H2O <=> 5-Hydroxyindoleacetate + H+ + NADH (R04903, EC 1.2.1.3). Catalysed by aldehyde dehydrogenase (NAD+): BBK82_04785, BBK82_38705, BBK82_18670, BBK82_38140.
- Tryptamine => Indole-3-acetaldehyde. Tryptamine + H2O + Oxygen <=> Indole-3-acetaldehyde + Ammonia + Hydrogen peroxide (R02173, EC 1.4.3.4). Catalysed by monoamine oxidase: BBK82_41435.

Name of this pathway: Tryptophan metabolism - Lentzea guizhouensis
KEGG pathway led00380
Class: Metabolism > Amino acid metabolism
